# Ccrl2
Organism: Rattus norvegicus

Ligands in cell-cell communication lists:
Ccl19: listed by ConnectomeDB2025; inferred from the human pair; PMID 20002784
Ccl5 (C-C motif chemokine 5): listed by ConnectomeDB2025; inferred from the human pair; PMID 18397265
Rarres2: listed by ConnectomeDB2025; inferred from the human pair; PMID 18794339, 27716822